Organism: Phenylobacterium kunshanense. Proteins placed by automatic annotation (unreviewed entries).

Sub-pathway: dUMP from dCTP (dUTP route)
Step 2 of 2: dUTP diphosphatase (EC 3.6.1.23). Genes: dut (DJ019_16980, A0A328B9P2)
  dUTP + H2O = dUMP + diphosphate + H(+) [RHEA:10248]

Pathway: dUMP biosynthesis (pyrimidine metabolism) in Phenylobacterium kunshanense.
